Cofactor and Prosthetic Group Biosynthesis in Thauera chlorobenzoica 3CB1
Subsystem of EMBL GEMs Thauera chlorobenzoica 3CB1, a genome-scale metabolic model of Thauera chlorobenzoica 3CB1. It holds 133 reactions and 124 genes.
The model file names no subsystems; reactions are grouped by the subsystem or pathway that their identifiers have in BiGG, VMH, KEGG or MetaCyc, so a group may be only a fragment of its pathway.

1. 4-amino-4-deoxychorismate synthase, EC 2.6.1.85
   Chorismate + L-Glutamine → 4-amino-4-deoxychorismate + L-Glutamate  (cytosol)
   Genes: WP_075148864.1

2. 4-aminobenzoate synthase, EC 4.1.3.38
   4-amino-4-deoxychorismate → 4-Aminobenzoate + H+ + Pyruvate  (cytosol)
   Genes: WP_075148586.1 or WP_075148864.1

3. Dihydropteroate synthase, EC 2.5.1.15
   4-Aminobenzoate + 6-hydroxymethyl-dihydropterin pyrophosphate → Dihydropteroate + Diphosphate  (cytosol)
   Genes: WP_075149075.1

4. Dihydrofolate synthase, EC 6.3.2.17
   ATP + Dihydropteroate + L-Glutamate → ADP + 7,8-Dihydrofolate + H+ + Phosphate  (cytosol)
   Genes: WP_075149400.1

5. Dihydrofolate reductase, EC 1.5.1.3
   7,8-Dihydrofolate + H+ + Nicotinamide adenine dinucleotide phosphate - reduced ⇌ Nicotinamide adenine dinucleotide phosphate + 5,6,7,8-Tetrahydrofolate  (cytosol)
   Genes: WP_075148142.1

6. 1-deoxy-D-xylulose 5-phosphate synthase, EC 2.2.1.7
   Glyceraldehyde 3-phosphate + H+ + Pyruvate → CO2 + 1-deoxy-D-xylulose 5-phosphate  (cytosol)
   Genes: WP_075148682.1

7. 1-deoxy-D-xylulose reductoisomerase, EC 1.1.1.267
   1-deoxy-D-xylulose 5-phosphate + H+ + Nicotinamide adenine dinucleotide phosphate - reduced → 2-C-methyl-D-erythritol 4-phosphate + Nicotinamide adenine dinucleotide phosphate  (cytosol)
   Genes: WP_075148932.1

8. 2-C-methyl-D-erythritol 4-phosphate cytidylyltransferase, EC 2.7.7.60
   2-C-methyl-D-erythritol 4-phosphate + CTP + H+ → 4-(cytidine 5'-diphospho)-2-C-methyl-D-erythritol + Diphosphate  (cytosol)
   Genes: WP_075148836.1

9. 4-(cytidine 5'-diphospho)-2-C-methyl-D-erythritol kinase, EC 2.7.1.148
   4-(cytidine 5'-diphospho)-2-C-methyl-D-erythritol + ATP → 2-phospho-4-(cytidine 5'-diphospho)-2-C-methyl-D-erythritol + ADP + H+  (cytosol)
   Genes: WP_075147058.1

10. 2-C-methyl-D-erythritol 2,4-cyclodiphosphate synthase, EC 4.6.1.12
   2-phospho-4-(cytidine 5'-diphospho)-2-C-methyl-D-erythritol → 2-C-methyl-D-erythritol 2,4-cyclodiphosphate + CMP  (cytosol)
   Genes: WP_075148837.1

11. 2C-methyl-D-erythritol 2,4 cyclodiphosphate dehydratase
   2-C-methyl-D-erythritol 2,4-cyclodiphosphate + Nicotinamide adenine dinucleotide - reduced → 1-hydroxy-2-methyl-2-(E)-butenyl 4-diphosphate + H2O + Nicotinamide adenine dinucleotide  (cytosol)
   Genes: WP_075147388.1

12. 1-hydroxy-2-methyl-2-(E)-butenyl 4-diphosphate reductase (dmpp), EC 1.17.1.2
   H+ + 1-hydroxy-2-methyl-2-(E)-butenyl 4-diphosphate + Nicotinamide adenine dinucleotide - reduced → Dimethylallyl diphosphate + H2O + Nicotinamide adenine dinucleotide  (cytosol)
   Genes: WP_075148323.1 or WP_075148687.1

13. Dimethylallyltranstransferase, EC 2.5.1.1
   Dimethylallyl diphosphate + Isopentenyl diphosphate → Geranyl diphosphate + Diphosphate  (cytosol)
   Genes: WP_075148683.1

14. Geranyltranstransferase, EC 2.5.1.10
   Geranyl diphosphate + Isopentenyl diphosphate → Farnesyl diphosphate + Diphosphate  (cytosol)
   Genes: WP_075148683.1 or WP_075148911.1

15. Heme O synthase, EC 2.5.1.-
   Farnesyl diphosphate + H2O + Protoheme → Heme O + Diphosphate  (cytosol)
   Genes: WP_075147143.1

16. Octaprenyl pyrophosphate synthase, EC 2.5.1.90
   Farnesyl diphosphate + 5 Isopentenyl diphosphate → All-trans-Octaprenyl diphosphate + 5 Diphosphate  (cytosol)
   Genes: WP_075149671.1

17. 1,4-dihydroxy-2-naphthoate octaprenyltransferase
   1,4-Dihydroxy-2-naphthoate + All-trans-Octaprenyl diphosphate → 2-Demethylmenaquinone 8 + CO2 + H+ + Diphosphate  (cytosol)
   Genes: WP_075147651.1

18. S-adenosylmethione:2-demethylmenaquinone methyltransferase
   2-Demethylmenaquinone 8 + S-Adenosyl-L-methionine → S-Adenosyl-L-homocysteine + H+ + Menaquinone 8  (cytosol)
   Genes: WP_075146695.1 or WP_075149303.1

19. 1,4-dihydroxy-2-naphthoate octaprenyltransferase, EC 2.5.1.74
   1,4-Dihydroxy-2-naphthoate + H+ + All-trans-Octaprenyl diphosphate → 2-Demethylmenaquinol 8 + CO2 + Diphosphate  (cytosol)
   Genes: WP_075147651.1

20. S-adenosylmethione:2-demthylmenaquinole methyltransferase (menaquinone 8), EC 2.1.1.163
   2-Demethylmenaquinol 8 + S-Adenosyl-L-methionine → S-Adenosyl-L-homocysteine + H+ + Menaquinol 8  (cytosol)
   Genes: WP_075146695.1

21. Hydroxybenzoate octaprenyltransferase, EC 2.5.1.39
   4-Hydroxybenzoate + All-trans-Octaprenyl diphosphate → 3-Octaprenyl-4-hydroxybenzoate + Diphosphate  (cytosol)
   Genes: WP_075147184.1

22. Octaprenyl-hydroxybenzoate decarboxylase, EC 4.1.1.98
   3-Octaprenyl-4-hydroxybenzoate + H+ → 2-Octaprenylphenol + CO2  (cytosol)
   Genes: WP_075147188.1 or WP_075148194.1 or WP_075149174.1 or (WP_075147188.1 and WP_075148194.1)

23. 2-Octaprenylphenol hydroxylase
   2-Octaprenylphenol + 0.5 O2 → 2-Octaprenyl-6-hydroxyphenol  (cytosol)
   Genes: WP_075147882.1

24. Undecaprenyl diphosphate synthase, EC 2.5.1, 2.5.1.31, 2.5.1.
   Farnesyl diphosphate + 8 Isopentenyl diphosphate → 8 Diphosphate + Undecaprenyl diphosphate  (cytosol)
   Genes: WP_075148934.1

25. Isopentenyl-diphosphate D-isomerase, EC 5.3.3.2
   Isopentenyl diphosphate ⇌ Dimethylallyl diphosphate  (cytosol)
   Genes: WP_075149771.1

26. 1-hydroxy-2-methyl-2-(E)-butenyl 4-diphosphate reductase (ipdp), EC 1.17.1.2
   H+ + 1-hydroxy-2-methyl-2-(E)-butenyl 4-diphosphate + Nicotinamide adenine dinucleotide - reduced → H2O + Isopentenyl diphosphate + Nicotinamide adenine dinucleotide  (cytosol)
   Genes: WP_075148323.1 or WP_075148687.1

27. Pyridoxine 5'-phosphate synthase
   1-deoxy-D-xylulose 5-phosphate + Nicotinamide adenine dinucleotide + O-Phospho-4-hydroxy-L-threonine → CO2 + H+ + 2 H2O + Nicotinamide adenine dinucleotide - reduced + Pyridoxine 5'-phosphate + Phosphate  (cytosol)
   Genes: WP_075148294.1 and WP_075148640.1

28. Pyridoxine 5'-phosphate oxidase, EC 1.4.3.5
   O2 + Pyridoxine 5'-phosphate → Hydrogen peroxide + Pyridoxal 5'-phosphate  (cytosol)
   Genes: WP_075149040.1

29. D-alanine transaminase
   D-Alanine + Pyridoxal 5'-phosphate → Pyridoxamine 5'-phosphate + Pyruvate  (cytosol)
   Genes: WP_075149359.1

30. Pyridoxamine 5'-phosphate oxidase, EC 1.4.3.5
   H2O + O2 + Pyridoxamine 5'-phosphate → Hydrogen peroxide + Ammonium + Pyridoxal 5'-phosphate  (cytosol)
   Genes: WP_075149040.1

31. Alanine transaminase
   L-Alanine + Pyridoxal 5'-phosphate → Pyridoxamine 5'-phosphate + Pyruvate  (cytosol)
   Genes: WP_075149359.1

32. Thiazole phosphate synthesis
   ATP + L-Cysteine + 1-deoxy-D-xylulose 5-phosphate + L-Tyrosine → 4-Methyl-5-(2-phosphoethyl)-thiazole + L-Alanine + AMP + CO2 + H+ + H2O + Diphosphate + 4-Hydroxy-benzyl alcohol  (cytosol)
   Genes: WP_075147544.1 or WP_075147876.1

33. Thiamine-phosphate diphosphorylase, EC 2.5.1.3
   2-Methyl-4-amino-5-hydroxymethylpyrimidine diphosphate + 4-Methyl-5-(2-phosphoethyl)-thiazole + H+ → Diphosphate + Thiamin monophosphate  (cytosol)
   Genes: WP_075147004.1

34. Thiamine-phosphate kinase, EC 2.7.4.16
   ATP + Thiamin monophosphate → ADP + Thiamine diphosphate  (cytosol)
   Genes: WP_075147876.1

35. Thiamin pyrophosphatase, EC 3.6.1.15
   H2O + Thiamine diphosphate → H+ + Phosphate + Thiamin monophosphate  (cytosol)
   Genes: WP_075149336.1

36. Acidphosphatase, EC 3.1.3.2
   2 H2O + Thiamine diphosphate → H+ + 2 Phosphate + Thiamin  (cytosol)

37. Thiazole phosphate synthesis
   ATP + Dehydroglycine + 1-deoxy-D-xylulose 5-phosphate + H+ + IscS with bound sulfur + Nicotinamide adenine dinucleotide phosphate - reduced → 4-Methyl-5-(2-phosphoethyl)-thiazole + AMP + CO2 + 2 H2O + IscS sulfur acceptor protein + Nicotinamide adenine dinucleotide phosphate + Diphosphate  (cytosol)

38. ISC Cysteine desulfuration
   L-Cysteine + IscS sulfur acceptor protein → L-Alanine + IscS with bound sulfur  (cytosol)
   Genes: WP_075148957.1 or WP_075148958.1

39. ISC [2Fe-2S] regeneration
   [2Fe-1S] desulfurated iron-sulfur cluster + IscS with bound sulfur + IscU scaffold protein → 4 H+ + IscS sulfur acceptor protein + IscU with bound [2Fe-2S] cluster  (cytosol)
   Genes: (WP_075148467.1 and WP_075148958.1) or (WP_075148956.1 and WP_075148957.1)

40. ISC [2Fe-2S] Synthesis II
   Flavin adenine dinucleotide reduced + 2 Fe2+ + 2 IscS with bound sulfur + IscU with bound [2Fe-2S] cluster → Flavin adenine dinucleotide oxidized + 6 H+ + 2 IscS sulfur acceptor protein + IscU with two bound [2Fe-2S] clusters  (cytosol)
   Genes: (WP_075148467.1 and WP_075148958.1) or (WP_075147208.1 and WP_075148956.1 and WP_075148957.1)

41. ISC [4Fe-4S] Reduction
   Flavin adenine dinucleotide reduced + 2 H+ + IscU with two bound [2Fe-2S] clusters → Flavin adenine dinucleotide oxidized + IscU with bound [4Fe-4S] cluster  (cytosol)
   Genes: WP_075148956.1 or (WP_075148467.1 and WP_075148958.1)

42. ISC [4Fe-4S] Transfer
   4 H+ + IscU with bound [4Fe-4S] cluster → [4Fe-4S] iron-sulfur cluster + IscU scaffold protein  (cytosol)
   Genes: (WP_075148467.1 and WP_075148958.1) or (WP_075148955.1 and WP_075148956.1)

43. Lipoate synthase
   [4Fe-4S] iron-sulfur cluster + 2 S-Adenosyl-L-methionine + H+ + Nicotinamide adenine dinucleotide + Octanoate (protein bound) → [2Fe-2S] iron-sulfur cluster + 2 5'-Deoxyadenosine + 2 Fe2+ + Lipoate (protein bound) + 2 L-Methionine + Nicotinamide adenine dinucleotide - reduced  (cytosol)
   Genes: WP_075146717.1

44. Biotin synthase
   [2Fe-2S] iron-sulfur cluster + S-Adenosyl-L-methionine + Dethiobiotin → [2Fe-1S] desulfurated iron-sulfur cluster + Biotin + 5'-Deoxyadenosine + H+ + L-Methionine  (cytosol)
   Genes: WP_075149373.1

45. Biotin synthase, EC 2.8.1.6
   Dethiobiotin + 2 Sulfur ⇌ Biotin + Hydrogen sulfide  (cytosol)

46. 5'-deoxyadenosine nuclosidase
   5'-Deoxyadenosine + H2O → 5'-deoxyribose + Adenine  (cytosol)

47. Ferrochelatase, EC 4.99.1.1
   Fe2+ + Protoporphyrin → 2 H+ + Protoheme  (cytosol)
   Genes: WP_075149089.1

48. Sirohydrochlorin ferrochelatase, EC 4.99.1.4
   Fe2+ + Sirohydrochlorin → 3 H+ + Siroheme  (cytosol)
   Genes: WP_075147632.1

49. ISC [2Fe-2S] Transfer
   4 H+ + IscU with bound [2Fe-2S] cluster → [2Fe-2S] iron-sulfur cluster + IscU scaffold protein  (cytosol)
   Genes: (WP_075148467.1 and WP_075148958.1) or (WP_075148955.1 and WP_075148956.1)

50. MoaD sulfuration (nadh, assumed)
   IscS with bound sulfur + MoaD Protein with bound AMP + Nicotinamide adenine dinucleotide - reduced → AMP + IscS sulfur acceptor protein + MoaD Protein with thiocarboxylate + Nicotinamide adenine dinucleotide  (cytosol)
   Genes: WP_075148574.1 and WP_075148957.1

51. Molybdopterin synthase
   Cyclic pyranopterin monophosphate + Cu2+ + 2 MoaD Protein with thiocarboxylate → 5 H+ + 2 MoaD Protein with carboxylate + Molybdopterin  (cytosol)
   Genes: WP_075148574.1 and WP_075148575.1

52. Molybdopterin synthase sulfurylase
   ATP + H+ + MoaD Protein with carboxylate → MoaD Protein with bound AMP + Diphosphate  (cytosol)
   Genes: WP_075148092.1 or WP_075149362.1

53. Molybdopterin adenylyltransferase, EC 2.7.7.75
   ATP + H+ + Molybdopterin → Adenylated molybdopterin + Diphosphate  (cytosol)
   Genes: WP_075149352.1

54. Bis-molybdenum cofactor synthase
   Molybdenum cofactor + Adenylated molybdopterin → AMP + Bis-molybdenum cofactor + Cu2+  (cytosol)
   Genes: WP_075149378.1

55. Bis-molybdopterin guanine dinucleotide synthase (single GDP)
   Bis-molybdenum cofactor + GTP + H+ → Bis-molybdopterin mono-guanine dinucleotide + Diphosphate  (cytosol)
   Genes: WP_075146981.1 or WP_075149535.1 or WP_075149536.1 or (WP_075148572.1 and WP_075149536.1) or (WP_075149535.1 and WP_075149536.1)

56. Bis-molybdopterin guanine dinucleotide synthase
   Bis-molybdopterin mono-guanine dinucleotide + GTP + H+ → Bis-molybdopterin guanine dinucleotide + Diphosphate  (cytosol)
   Genes: WP_075146981.1 or WP_075149535.1 or WP_075149536.1 or (WP_075148572.1 and WP_075149536.1) or (WP_075149535.1 and WP_075149536.1)

57. Molybdenum cofactor synthase
   2 H+ + Molybdate + Adenylated molybdopterin → AMP + Cu2+ + H2O + Molybdenum cofactor  (cytosol)
   Genes: WP_075149378.1

58. Gamma-glutamylcysteine synthetase, EC 6.3.2.2
   ATP + L-Cysteine + L-Glutamate → ADP + Gamma-L-Glutamyl-L-cysteine + H+ + Phosphate  (cytosol)

59. Glutathione synthetase, EC 6.3.2.3
   ATP + Gamma-L-Glutamyl-L-cysteine + Glycine → ADP + Reduced glutathione + H+ + Phosphate  (cytosol)
   Genes: WP_075147716.1

60. Formaldehyde glutathione ligase (spontaneous), EC 4.4.1.22
   Formaldehyde + Reduced glutathione ⇌ Hydroxymethylglutathione  (cytosol)
   Genes: none (spontaneous)

61. Formaldehyde dehydrogenase, EC 1.1.1, 1.1.1.284
   Hydroxymethylglutathione + Nicotinamide adenine dinucleotide ⇌ S-Formylglutathione + H+ + Nicotinamide adenine dinucleotide - reduced  (cytosol)
   Genes: WP_075147240.1

62. S-Formylglutathione hydralase, EC 3.1.2.12
   S-Formylglutathione + H2O → Formate + Reduced glutathione + H+  (cytosol)

63. Glutathione oxidoreductase, EC 1.8.1.7
   Oxidized glutathione + H+ + Nicotinamide adenine dinucleotide phosphate - reduced ⇌ 2 Reduced glutathione + Nicotinamide adenine dinucleotide phosphate  (cytosol)
   Genes: WP_075148579.1

64. Glutamyl-tRNA synthetase, EC 6.1.1.24
   ATP + L-Glutamate + TRNA (Glu) → AMP + L-Glutamyl-tRNA(Glu) + Diphosphate  (cytosol)
   Genes: WP_075147040.1 or WP_075148486.1

65. Glutamyl-tRNA reductase, EC 1.2.1.70
   L-Glutamyl-tRNA(Glu) + H+ + Nicotinamide adenine dinucleotide phosphate - reduced → L-Glutamate 1-semialdehyde + Nicotinamide adenine dinucleotide phosphate + TRNA (Glu)  (cytosol)
   Genes: WP_075147446.1

66. Glutamate-1-semialdehyde aminotransferase, EC 5.4.3.8
   L-Glutamate 1-semialdehyde ⇌ 5-Amino-4-oxopentanoate  (cytosol)
   Genes: WP_075147005.1

67. Porphobilinogen synthase, EC 4.2.1.24
   2 5-Amino-4-oxopentanoate → H+ + 2 H2O + Porphobilinogen  (cytosol)
   Genes: WP_075149376.1

68. Hydroxymethylbilane synthase, EC 4.3.1.8
   H2O + 4 Porphobilinogen → Hydroxymethylbilane + 4 Ammonium  (cytosol)
   Genes: WP_075148130.1

69. Uroporphyrinogen-III synthase, EC 4.2.1.75
   Hydroxymethylbilane → H2O + Uroporphyrinogen III  (cytosol)
   Genes: WP_075149667.1

70. Uroporphyrinogen methyltransferase, EC 2.1.1.107
   2 S-Adenosyl-L-methionine + Uroporphyrinogen III → 2 S-Adenosyl-L-homocysteine + Dihydrosirohydrochlorin + H+  (cytosol)
   Genes: WP_075147632.1

71. Sirohydrochlorin dehydrogenase (NAD), EC 1.3.1.76
   Dihydrosirohydrochlorin + Nicotinamide adenine dinucleotide → H+ + Nicotinamide adenine dinucleotide - reduced + Sirohydrochlorin  (cytosol)
   Genes: WP_075147632.1

72. Uroporphyrinogen decarboxylase (uroporphyrinogen III), EC 4.1.1.37
   4 H+ + Uroporphyrinogen III → 4 CO2 + Coproporphyrinogen III  (cytosol)
   Genes: WP_075149477.1

73. Coproporphyrinogen oxidase (O2 required), EC 1.3.3.3
   Coproporphyrinogen III + 2 H+ + O2 → 2 CO2 + 2 H2O + Protoporphyrinogen IX  (cytosol)
   Genes: WP_075148131.1

74. Protoporphyrinogen oxidase (aerobic), EC 1.3.3.4
   1.5 O2 + Protoporphyrinogen IX → 3 H2O + Protoporphyrin  (cytosol)
   Genes: WP_075146979.1 or WP_075147448.1

75. Oxygen Independent coproporphyrinogen-III oxidase, EC 1.3.99.22
   2 S-Adenosyl-L-methionine + Coproporphyrinogen III → 2 CO2 + 2 5'-Deoxyadenosine + 2 L-Methionine + Protoporphyrinogen IX  (cytosol)
   Genes: WP_075147554.1 or WP_075149267.1

76. O-Phospho-4-hydroxy-L-threonine:2-oxoglutarate aminotransferase, EC 2.6.1.52
   L-Glutamate + 2-Oxo-3-hydroxy-4-phosphobutanoate ⇌ 2-Oxoglutarate + O-Phospho-4-hydroxy-L-threonine  (cytosol)
   Genes: WP_075148318.1

77. 4-amino-2-methyl-5-phosphomethylpyrimidine synthetase
   5-amino-1-(5-phospho-D-ribosyl)imidazole + H2O → 4-Amino-2-methyl-5-phosphomethylpyrimidine + 2 Formate + 4 H+  (cytosol)
   Genes: WP_075147281.1

78. Phosphomethylpyrimidine kinase, EC 2.7.4.7
   4-Amino-2-methyl-5-phosphomethylpyrimidine + ATP → 2-Methyl-4-amino-5-hydroxymethylpyrimidine diphosphate + ADP  (cytosol)
   Genes: WP_075147003.1 or WP_075147004.1 or WP_075147282.1

79. 2-Methyl-4-amino-5-hydroxymethylpyrimidine diphosphatase
   2-Methyl-4-amino-5-hydroxymethylpyrimidine diphosphate + H2O → 4-Amino-2-methyl-5-phosphomethylpyrimidine + H+ + Phosphate  (cytosol)
   Genes: WP_075149336.1

80. 4-amino-2-methyl-5-phosphomethylpyrimidine synthetase
   5-amino-1-(5-phospho-D-ribosyl)imidazole + H2O + Nicotinamide adenine dinucleotide → 4-Amino-2-methyl-5-phosphomethylpyrimidine + 2 Formate + 3 H+ + Nicotinamide adenine dinucleotide - reduced  (cytosol)
   Genes: WP_075147281.1

81. L-aspartate oxidase, EC 1.4.3.16
   L-Aspartate + O2 → H+ + Hydrogen peroxide + Iminoaspartate  (cytosol)
   Genes: WP_075149708.1

82. Quinolinate synthase, EC 2.5.1.72
   Dihydroxyacetone phosphate + Iminoaspartate → 2 H2O + Phosphate + Quinolinate  (cytosol)
   Genes: WP_075147036.1

83. Nicotinate-nucleotide diphosphorylase (carboxylating), EC 2.4.2.19
   2 H+ + 5-Phospho-alpha-D-ribose 1-diphosphate + Quinolinate → CO2 + Nicotinate D-ribonucleotide + Diphosphate  (cytosol)
   Genes: WP_075149751.1

84. Biotin synthase (ala-L producing)
   L-Cysteine + Dethiobiotin → L-Alanine + Biotin + 2 H+  (cytosol)
   Genes: WP_075149373.1

85. Biotin synthase, EC 2.8.1.6
   S-Adenosyl-L-methionine + Dethiobiotin + Sulfur → Biotin + 5'-Deoxyadenosine + H+ + L-Methionine  (cytosol)
   Genes: WP_075149373.1

86. Cyclic pyranopterin monophosphate synthase, EC 4.1.99.18
   GTP + H2O → Cyclic pyranopterin monophosphate + Diphosphate  (cytosol)
   Genes: WP_075148217.1 and WP_075148610.1

87. 3,4-Dihydroxy-2-butanone-4-phosphate synthase, EC 4.1.99.12
   D-Ribulose 5-phosphate → 3,4-dihydroxy-2-butanone 4-phosphate + Formate + H+  (cytosol)
   Genes: WP_075148609.1 or WP_075149600.1

88. Riboflavin synthase, EC 2.5.1.78
   4-(1-D-Ribitylamino)-5-aminouracil + 3,4-dihydroxy-2-butanone 4-phosphate → 6,7-Dimethyl-8-(1-D-ribityl)lumazine + 2 H2O + Phosphate  (cytosol)
   Genes: WP_075147592.1 or (WP_075147592.1 and WP_075147593.1)

89. Riboflavin synthase, EC 2.5.1.9
   2 6,7-Dimethyl-8-(1-D-ribityl)lumazine → 4-(1-D-Ribitylamino)-5-aminouracil + Riboflavin  (cytosol)
   Genes: WP_075147592.1 or WP_075147593.1 or (WP_075147592.1 and WP_075147593.1)

90. Flavin reductase, EC 1.5.1.41
   H+ + Nicotinamide adenine dinucleotide phosphate - reduced + Riboflavin → Nicotinamide adenine dinucleotide phosphate + Reduced riboflavin  (cytosol)
   Genes: WP_075146977.1

91. Flavin reductase (NAD), EC 1.5.1.41
   H+ + Nicotinamide adenine dinucleotide - reduced + Riboflavin → Nicotinamide adenine dinucleotide + Reduced riboflavin  (cytosol)
   Genes: WP_075146977.1

92. Riboflavin kinase, EC 2.7.1.26
   ATP + Riboflavin → ADP + FMN + H+  (cytosol)
   Genes: WP_075148690.1

93. FMN adenylyltransferase, EC 2.7.7.2
   ATP + FMN + H+ → Flavin adenine dinucleotide oxidized + Diphosphate  (cytosol)
   Genes: WP_075148690.1

94. FMN reductase, EC 1.5.1.42
   FMN + H+ + Nicotinamide adenine dinucleotide - reduced → Reduced FMN + Nicotinamide adenine dinucleotide  (cytosol)
   Genes: WP_075146977.1 or WP_075147439.1

95. FMN reductase, EC 1.5.1.39
   FMN + H+ + Nicotinamide adenine dinucleotide phosphate - reduced → Reduced FMN + Nicotinamide adenine dinucleotide phosphate  (cytosol)
   Genes: WP_075146977.1

96. 1,4-dihydroxy-2-napthoyl-CoA synthase
   H+ + O-Succinylbenzoyl-CoA → 1,4-dihydroxy-2-napthoyl-CoA + H2O  (cytosol)

97. 1,4-dihydroxy-2-napthoyl-CoA thioesterase
   1,4-dihydroxy-2-napthoyl-CoA + H2O → Coenzyme A + 1,4-Dihydroxy-2-naphthoate + H+  (cytosol)
   Genes: WP_075147949.1

98. Erythrose 4-phosphate dehydrogenase, EC 1.2.1.72
   D-Erythrose 4-phosphate + H2O + Nicotinamide adenine dinucleotide ⇌ 4-Phospho-D-erythronate + 2 H+ + Nicotinamide adenine dinucleotide - reduced  (cytosol)
   Genes: WP_075149393.1 or WP_075149726.1

99. Erythronate 4-phosphate (4per) dehydrogenase, EC 1.1.1.290
   4-Phospho-D-erythronate + Nicotinamide adenine dinucleotide ⇌ H+ + Nicotinamide adenine dinucleotide - reduced + 2-Oxo-3-hydroxy-4-phosphobutanoate  (cytosol)

100. FAD reductase, EC 1.5.1.45
   Flavin adenine dinucleotide oxidized + H+ + Nicotinamide adenine dinucleotide - reduced → Flavin adenine dinucleotide reduced + Nicotinamide adenine dinucleotide  (cytosol)
   Genes: WP_075146977.1

101. Fe(III) reduction
   Flavin adenine dinucleotide reduced + 2 Fe3+ → Flavin adenine dinucleotide oxidized + 2 Fe2+ + 2 H+  (cytosol)
   Genes: WP_075146977.1

102. GDP diphosphokinase, EC 2.7.6.5
   ATP + GDP → AMP + H+ + Guanosine 3',5'-bis(diphosphate)  (cytosol)
   Genes: WP_075146782.1 or WP_075148841.1

103. Guanosine-3',5'-bis(diphosphate) 3'-diphosphatase, EC 3.1.7.2
   H2O + Guanosine 3',5'-bis(diphosphate) → GDP + Diphosphate  (cytosol)
   Genes: WP_075146782.1

104. Glutathione hydralase (periplasmic), EC 3.4.19, 3.4.19.13
   Reduced glutathione + H2O → Cys-Gly + L-Glutamate  (periplasm)
   Genes: WP_075147221.1

105. GTP cyclohydrolase I, EC 3.5.4.16
   GTP + H2O → 2-Amino-4-hydroxy-6-(erythro-1,2,3-trihydroxypropyl)dihydropteridine triphosphate + Formate + H+  (cytosol)
   Genes: WP_075148438.1 or WP_075148681.1

106. Dihydroneopterin triphosphate pyrophosphatase, EC 3.6.1.67
   2-Amino-4-hydroxy-6-(erythro-1,2,3-trihydroxypropyl)dihydropteridine triphosphate + H2O → Dihydroneopterin monophosphate + H+ + Diphosphate  (cytosol)
   Genes: WP_034375348.1 or WP_075147022.1 or WP_075147135.1 or WP_075149050.1 or WP_075149280.1 or WP_075149322.1

107. Dihydroneopterin monophosphate dephosphorylase, EC 3.6.1.-
   Dihydroneopterin monophosphate + H2O → Dihydroneopterin + Phosphate  (cytosol)
   Genes: WP_034375348.1 or WP_075147135.1 or WP_075149067.1 or WP_075149280.1 or WP_075149294.1 or WP_075149322.1

108. Dihydroneopterin aldolase reversible, EC 4.1.2.25
   Dihydroneopterin ⇌ 6-hydroxymethyl dihydropterin + Glycolaldehyde  (cytosol)
   Genes: WP_075148280.1

109. 6-hydroxymethyl-dihydropterin pyrophosphokinase, EC 2.7.6.3
   6-hydroxymethyl dihydropterin + ATP → 6-hydroxymethyl-dihydropterin pyrophosphate + AMP + H+  (cytosol)
   Genes: WP_075148243.1

110. GTP cyclohydrolase II (25drapp), EC 3.5.4.25
   GTP + 3 H2O → 2,5-Diamino-6-(ribosylamino)-4-(3H)-pyrimidinone 5'-phosphate + Formate + 2 H+ + Diphosphate  (cytosol)
   Genes: WP_075148609.1 or WP_083945259.1

111. Diaminohydroxyphosphoribosylaminopryrimidine deaminase (25drapp), EC 3.5.4.26
   2,5-Diamino-6-(ribosylamino)-4-(3H)-pyrimidinone 5'-phosphate + H+ + H2O → 5-Amino-6-(5'-phosphoribosylamino)uracil + Ammonium  (cytosol)
   Genes: WP_075149361.1

112. 5-amino-6-(5-phosphoribosylamino)uracil reductase, EC 1.1.1.193
   5-Amino-6-(5'-phosphoribosylamino)uracil + H+ + Nicotinamide adenine dinucleotide phosphate - reduced → 5-Amino-6-(5'-phosphoribitylamino)uracil + Nicotinamide adenine dinucleotide phosphate  (cytosol)
   Genes: WP_075149361.1

113. Pyrimidine phosphatase, EC 3.1.3.-
   5-Amino-6-(5'-phosphoribitylamino)uracil + H2O → 4-(1-D-Ribitylamino)-5-aminouracil + Phosphate  (cytosol)
   Genes: WP_075149293.1

114. GTP diphosphokinase, EC 2.7.6.5
   ATP + GTP → AMP + Guanosine 3'-diphosphate 5'-triphosphate + H+  (cytosol)
   Genes: WP_075148841.1

115. Guanosine 3'-diphosphate 5'-triphosphate 3'-diphosphatase, EC 3.1.7.2
   Guanosine 3'-diphosphate 5'-triphosphate + H2O → GTP + Diphosphate  (cytosol)
   Genes: WP_075146782.1

116. Guanosine-5'-triphosphate,3'-diphosphate diphosphatase, EC 3.6.1.40
   Guanosine 3'-diphosphate 5'-triphosphate + H2O → H+ + Phosphate + Guanosine 3',5'-bis(diphosphate)  (cytosol)
   Genes: WP_075148843.1

117. Hydroxyethylthiazole kinase, EC 2.7.1.50
   4-Methyl-5-(2-hydroxyethyl)-thiazole + ATP → 4-Methyl-5-(2-phosphoethyl)-thiazole + ADP + H+  (cytosol)

118. Hydroxymethylpyrimidine kinase (ATP), EC 2.7.1.49
   4-Amino-5-hydroxymethyl-2-methylpyrimidine + ATP → 4-Amino-2-methyl-5-phosphomethylpyrimidine + ADP + H+  (cytosol)
   Genes: WP_075147003.1 or WP_075147004.1 or WP_075147282.1

119. Lipoyl(octanoyl) transferase
   H+ + Octanoyl-ACP (n-C8:0ACP) → Acyl carrier protein + Octanoate (protein bound)  (cytosol)
   Genes: WP_083945077.1

120. 3-methyl-2-oxobutanoate hydroxymethyltransferase, EC 2.1.2.11
   3-Methyl-2-oxobutanoate + H2O + 5,10-Methylenetetrahydrofolate → 2-Dehydropantoate + 5,6,7,8-Tetrahydrofolate  (cytosol)
   Genes: WP_075148241.1

121. 2-dehydropantoate 2-reductase, EC 1.1.1.169
   2-Dehydropantoate + H+ + Nicotinamide adenine dinucleotide phosphate - reduced → Nicotinamide adenine dinucleotide phosphate + (R)-Pantoate  (cytosol)
   Genes: WP_075147701.1

122. Pantothenate synthase, EC 6.3.2.1
   Beta-Alanine + ATP + (R)-Pantoate → AMP + H+ + (R)-Pantothenate + Diphosphate  (cytosol)
   Genes: WP_075148240.1

123. Pantothenate kinase, EC 2.7.1.33
   ATP + (R)-Pantothenate → D-4'-Phosphopantothenate + ADP + H+  (cytosol)
   Genes: WP_075147028.1

124. NAD diphosphatase, EC 3.6.1.9
   H2O + Nicotinamide adenine dinucleotide → AMP + 2 H+ + NMN  (cytosol)
   Genes: WP_075149714.1 or WP_083945240.1

125. NMN nucleosidase, EC 3.2.2.14
   H2O + NMN → H+ + Nicotinamide + Alpha-D-Ribose 5-phosphate  (cytosol)

126. Nicotinamidase, EC 3.5.1.19
   H2O + Nicotinamide → Nicotinate + Ammonium  (cytosol)
   Genes: WP_075149577.1

127. NAD kinase, EC 2.7.1.23
   ATP + Nicotinamide adenine dinucleotide → ADP + H+ + Nicotinamide adenine dinucleotide phosphate  (cytosol)
   Genes: WP_075149087.1

128. NAD synthase (nh3), EC 6.3.1.5
   ATP + Deamino-NAD+ + Ammonium → AMP + H+ + Nicotinamide adenine dinucleotide + Diphosphate  (cytosol)
   Genes: WP_075149049.1

129. Phosphopantothenoylcysteine decarboxylase, EC 4.1.1.36
   N-((R)-4-Phosphopantothenoyl)-L-cysteine + H+ → CO2 + Pantetheine 4'-phosphate  (cytosol)
   Genes: WP_075149296.1

130. Pantetheine-phosphate adenylyltransferase, EC 2.7.7.3
   ATP + H+ + Pantetheine 4'-phosphate → Dephospho-CoA + Diphosphate  (cytosol)
   Genes: WP_075147063.1

131. Dephospho-CoA kinase, EC 2.7.1.24
   ATP + Dephospho-CoA → ADP + Coenzyme A + H+  (cytosol)
   Genes: WP_075147025.1

132. Ribosylnicotinamide kinase, EC 2.7.1.22
   ATP + N Ribosylnicotinamide C11H15N2O5 → ADP + H+ + NMN  (cytosol)
   Genes: WP_083945223.1

133. Tyrosine lyase, EC 4.1.99.19
   S-Adenosyl-L-methionine + Nicotinamide adenine dinucleotide phosphate - reduced + L-Tyrosine → P-Cresol + 5'-Deoxyadenosine + Dehydroglycine + H+ + L-Methionine + Nicotinamide adenine dinucleotide phosphate  (cytosol)
   Genes: WP_075147545.1

Genes: WP_075149336.1, WP_075148586.1, WP_075148864.1, WP_075149359.1, WP_075146695.1, WP_075149303.1, WP_075147281.1, WP_075149361.1, WP_075149708.1, WP_075149378.1, WP_075146981.1, WP_075149535.1, WP_075149536.1, WP_075148572.1, WP_075149373.1, WP_075147058.1, WP_075148217.1, WP_075148610.1, WP_075148131.1, WP_075147554.1, WP_075149267.1, WP_075148609.1, WP_075149600.1, WP_075148142.1, WP_075149400.1, WP_075147651.1, WP_075147949.1, WP_075148280.1, WP_075149075.1, WP_075148683.1, WP_075148323.1, WP_075148687.1, WP_034375348.1, WP_075147135.1, WP_075149067.1, WP_075149280.1, WP_075149294.1, WP_075149322.1, WP_075147022.1, WP_075149050.1, WP_075147025.1, WP_075147701.1, WP_075148932.1, WP_075148682.1, WP_075149393.1, WP_075149726.1, WP_075146977.1, WP_075147240.1, WP_075149089.1, WP_075148690.1, WP_075147439.1, WP_075147005.1, WP_075146782.1, WP_075148841.1, WP_075147446.1, WP_075147040.1, WP_075148486.1, WP_075148911.1, WP_075148579.1, WP_075147221.1, WP_075147716.1, WP_075148438.1, WP_075148681.1, WP_083945259.1, WP_075148843.1, WP_075147184.1, WP_075147143.1, WP_075148130.1, WP_075147003.1, WP_075147004.1, WP_075147282.1, WP_075148243.1, WP_075148467.1, WP_075148958.1, WP_075148956.1, WP_075148957.1, WP_075147208.1, WP_075148955.1, WP_075149771.1, WP_083945077.1, WP_075146717.1, WP_075147388.1, WP_075148837.1, WP_075148836.1, WP_075148574.1, WP_075148241.1, WP_075149352.1, WP_075148575.1, WP_075148092.1, WP_075149362.1, WP_075149714.1, WP_083945240.1, WP_075149087.1, WP_075149049.1, WP_075149577.1, WP_075149751.1, WP_075149671.1, WP_075148318.1, WP_075147188.1, WP_075148194.1, WP_075149174.1, WP_075147882.1, WP_075148240.1, WP_075149040.1, WP_075148294.1, WP_075148640.1, WP_075149293.1, WP_075147028.1, WP_075149376.1, WP_075149296.1, WP_075146979.1, WP_075147448.1, WP_075147063.1, WP_075147036.1, WP_075147592.1, WP_075147593.1, WP_083945223.1, WP_075147632.1, WP_075147544.1, WP_075147876.1, WP_075147545.1, WP_075148934.1, WP_075149667.1, WP_075149477.1